RrC7376_p2 targets
Raphanus raphanistrum, PlantRegMap

Method: promoter scan with the factor's binding motif, no further support

Genes with the motif in their promoter (289):
RrC7838_p2 RrC6894_p1 RrC3097_p1 RrC636_p6 RrC4622_p2 RrC151_p8 RrC4689_p1 RrC12679_p1 RrC910_p4 RrC2552_p3 RrC513_p6 RrC63_p15 RrC1913_p3 RrC546_p6 RrC7533_p1 RrC5771_p1 RrC28617_p1 RrC4193_p2 RrC5356_p2 RrC6589_p2 RrC1275_p1 RrC16516_p1 RrC708_p4 RrC2545_p3 RrC7385_p3
RrC660_p4 RrC497_p1 RrC121_p8 RrC13502_p2 RrC2786_p2 RrC1020_p2 RrC174_p4 RrC1177_p2 RrC8639_p1 RrC3365_p1 RrC961_p6 RrC23180_p1 RrC24798_p1 RrC2063_p3 RrC34272_p1 RrC969_p6 RrC33019_p1 RrC14065_p1 RrC4915_p2 RrC7405_p1 RrC24137_p1 RrC424_p5 RrC15916_p1 RrC53_p8 RrC6612_p3
RrC63_p6 RrC1124_p7 RrC2870_p1 RrC892_p6 RrC20578_p1 RrC1577_p6 RrC2920_p3 RrC380_p14 RrC3014_p2 RrC4674_p1 RrC15584_p1 RrC3615_p3 RrC566_p6 RrC8554_p2 RrC4383_p1 RrC101_p3 RrC17819_p1 RrC135_p3 RrC1914_p3 RrC10946_p2 RrC13153_p1 RrC20088_p1 RrC16688_p2 RrC5944_p1 RrC11947_p2
RrC286_p2 RrC7715_p1 RrC12_p10 RrC2874_p4 RrC12670_p1 RrC3666_p3 RrC26_p11 RrC763_p1 RrC8186_p1 RrC14800_p1 RrC3068_p1 RrC10301_p1 RrC9281_p2 RrC7437_p1 RrC63_p7 RrC6356_p1 RrC9985_p1 RrC31975_p1 RrC3174_p1 RrC4447_p5 RrC198_p7 RrC34895_p1 RrC7491_p2 RrC15111_p2 RrC17527_p1
RrC2254_p1 RrC512_p1 RrC13660_p2 RrC36217_p1 RrC11181_p3 RrC1435_p3 RrC22548_p1 RrC398_p1 RrC17960_p1 RrC35769_p1 RrC1958_p7 RrC620_p7 RrC20_p16 RrC14257_p1 RrC5458_p1 RrC3202_p1 RrC7103_p1 RrC13522_p1 RrC11362_p1 RrC5069_p1 RrC14476_p1 RrC11308_p1 RrC1460_p1 RrC4002_p1 RrC15025_p2
RrC10061_p1 RrC1700_p2 RrC1490_p7 RrC2513_p2 RrC17520_p1 RrC514_p1 RrC4586_p1 RrC361_p4 RrC19689_p1 RrC5651_p1 RrC1295_p3 RrC9028_p2 RrC2903_p5 RrC4313_p7 RrC14783_p1 RrC6133_p2 RrC37_p14 RrC13682_p3 RrC2211_p4 RrC7841_p2 RrC3842_p1 RrC13509_p3 RrC7553_p1 RrC9468_p1 RrC5450_p1
RrC1420_p5 RrC2524_p1 RrC24742_p1 RrC21193_p1 RrC6279_p3 RrC7311_p4 RrC3687_p1 RrC11549_p2 RrC2369_p1 RrC6790_p2 RrC6589_p3 RrC7283_p1 RrC391_p5 RrC895_p5 RrC10088_p1 RrC11971_p2 RrC8085_p2 RrC159_p2 RrC1602_p2 RrC153_p5 RrC16907_p2 RrC9507_p2 RrC2044_p2 RrC2521_p2 RrC15620_p1
RrC13677_p1 RrC581_p4 RrC2415_p2 RrC1253_p4 RrC3616_p3 RrC9858_p1 RrC5069_p2 RrC1266_p6 RrC18112_p2 RrC5285_p1 RrC3352_p1 RrC11031_p1 RrC129_p3 RrC4800_p2 RrC2008_p4 RrC2858_p1 RrC28834_p1 RrC7812_p2 RrC5104_p3 RrC23810_p1 RrC9301_p2 RrC10165_p2 RrC11971_p3 RrC4059_p4 RrC5756_p2
RrC813_p2 RrC10987_p1 RrC9312_p1 RrC29511_p1 RrC10807_p1 RrC3896_p5 RrC20709_p1 RrC10436_p1 RrC27291_p1 RrC2110_p1 RrC3920_p4 RrC546_p7 RrC16415_p1 RrC16881_p1 RrC2891_p1 RrC316_p2 RrC261_p1 RrC1269_p2 RrC19078_p2 RrC880_p2 RrC16881_p2 RrC1462_p2 RrC11410_p1 RrC1812_p3 RrC9967_p1
RrC11223_p1 RrC702_p4 RrC20_p15 RrC3920_p3 RrC73_p8 RrC3262_p1 RrC2460_p1 RrC887_p5 RrC2027_p2 RrC315_p2 RrC209_p6 RrC19123_p1 RrC402_p1 RrC4346_p2 RrC8518_p1 RrC44_p6 RrC4156_p1 RrC9384_p3 RrC1839_p2 RrC354_p4 RrC5936_p3 RrC4086_p2 RrC9425_p1 RrC10484_p4 RrC9572_p3
RrC14638_p1 RrC9145_p1 RrC16565_p2 RrC17536_p1 RrC2980_p3 RrC1099_p5 RrC1605_p3 RrC15775_p1 RrC2626_p3 RrC2846_p3 RrC35721_p1 RrC8332_p2 RrC2109_p1 RrC4527_p2 RrC973_p5 RrC3832_p3 RrC3696_p1 RrC206_p1 RrC10675_p1 RrC86_p15 RrC26122_p1 RrC2211_p3 RrC2763_p3 RrC15532_p1 RrC5252_p1
RrC2642_p3 RrC969_p5 RrC5653_p1 RrC6323_p1 RrC677_p3 RrC23000_p1 RrC461_p1 RrC2901_p3 RrC27608_p1 RrC10367_p1 RrC16478_p1 RrC20319_p1 RrC1868_p3 RrC72_p4
